Betaine biosynthesis via choline pathway in Regulus satrapa

Class: Amine and polyamine biosynthesis. Proteins placed by automatic annotation (unreviewed entries).

Sub-pathway: betaine aldehyde from choline (cytochrome c reductase route)
Step 1 of 1: choline dehydrogenase (EC 1.1.99.1). Genes: Chdh (REGSAT_R01493, A0A7K4XU00)
  choline + A = betaine aldehyde + AH2 [RHEA:17433]
